EMBL GEMs Marivita cryptomonadis CL SK44: Methionine Metabolism
Organism: Marivita cryptomonadis CL SK44
15 reactions and 12 genes.
The model file names no subsystems; reactions are grouped by the subsystem or pathway that their identifiers have in BiGG, VMH, KEGG or MetaCyc, so a group may be only a fragment of its pathway.

reaction | equation | compartment | EC | gene rule | PMID
Homoserine O trans acetylase | Acetyl-CoA + L-Homoserine <=> CoA + O Acetyl L homoserine | cytosol | 2.3.1.31 | MCRY_RS11045 [WP_085629762_1] or MCRY_RS11730 [WP_085630053_1] | -
O acetylhomoserine  thiol  lyase | Hydrogen sulfide + O Acetyl L homoserine => Acetate + H+ + L-Homocysteine | cytosol | 2.5.1.49 | MCRY_RS11045 [WP_085629762_1] | -
Adenosylhomocysteinase | S-Adenosyl-L-homocysteine + H2O <=> Adenosine + L-Homocysteine | cytosol | 3.3.1.1 | ahcY [WP_085627550_1] | -
Homocysteine S-methyltransferase | S-Adenosyl-L-methionine + L-Homocysteine => S-Adenosyl-L-homocysteine + H+ + L-Methionine | cytosol | 2.1.1.10 | MCRY_RS12760 [WP_085630447_1] | -
Methionine adenosyltransferase | ATP + H2O + L-Methionine => S-Adenosyl-L-methionine + Phosphate + Diphosphate | cytosol | 2.5.1.6 | metK [WP_085628786_1] | -
Methionine g lyase | H2O + L-Methionine => 2-Oxobutanoate + Ammonium + Methanethiol | cytosol | 4.4.1.11 | WP_085630890.1 | -
Methionine oxidation (spontaneous) | Hydrogen peroxide + L-Methionine => H2O + L-Methionine Sulfoxide | cytosol | - | none (spontaneous) | -
L-methionine-S-oxide reductase | L-Methionine Sulfoxide + Reduced thioredoxin => H2O + L-Methionine + Oxidized thioredoxin | cytosol | 1.8.4.14 | msrB [WP_085632344_1] or msrA [WP_085632345_1] | -
Methionine oxidation 2 (spontaneous) | Hydrogen peroxide + L-Methionine => H2O + L-methionine-R-sulfoxide | cytosol | - | none (spontaneous) | -
L-methionine-R-sulfoxide reductase | L-methionine-R-sulfoxide + Reduced thioredoxin => H2O + L-Methionine + Oxidized thioredoxin | cytosol | 1.8.4.14 | msrB [WP_085632344_1] or (trxA [WP_085627538_1] and msrB [WP_085629114_1]) or (MCRY_RS04185 [WP_085628233_1] and msrB [WP_085629114_1]) | -
Methionine synthase | 5-Methyltetrahydrofolate + L-Homocysteine => H+ + L-Methionine + 5,6,7,8-Tetrahydrofolate | cytosol | 2.1.1.13 | MCRY_RS11325 [WP_085629906_1] | -
Homoserine O-succinyltransferase | L-Homoserine + Succinyl-CoA => CoA + O-Succinyl-L-homoserine | cytosol | 2.3.1.46 | MCRY_RS11730 [WP_085630053_1] | -
O-succinylhomoserine lyase (L-cysteine) | L-Cysteine + O-Succinyl-L-homoserine => L-Cystathionine + H+ + Succinate | cytosol | 2.5.1.48 | MCRY_RS11045 [WP_085629762_1] or WP_085630890.1 | -
Cystathionine b-lyase | L-Cystathionine + H2O => L-Homocysteine + Ammonium + Pyruvate | cytosol | 4.4.1.8 | MCRY_RS02620 [WP_085627927_1] or MCRY_RS11045 [WP_085629762_1] or WP_085630890.1 | -
O-succinylhomoserine lyase (H2S) | Hydrogen sulfide + O-Succinyl-L-homoserine => H+ + L-Homocysteine + Succinate | cytosol | 2.5.1.48 | MCRY_RS11045 [WP_085629762_1] | -

Genes: ahcY, MCRY_RS11045, MCRY_RS02620, WP_085630890.1, MCRY_RS12760, MCRY_RS11730, metK, MCRY_RS11325, msrB, msrA, trxA, MCRY_RS04185